N(7)-methylguanine-tRNA biosynthesis in Jeotgalibaca porci

Class: tRNA modification. Proteins placed by automatic annotation (unreviewed entries).

Member: tRNA (guanine(46)-N(7))-methyltransferase (EC 2.1.1.33). Genes: trmB (G7058_03120, A0A6G7WFY4)
  guanosine(46) in tRNA + S-adenosyl-L-methionine = N(7)-methylguanosine(46) in tRNA + S-adenosyl-L-homocysteine [RHEA:42708]
